Base excision repair - Pseudomonas silvicola
KEGG pathway psiv03410
Organism: Pseudomonas silvicola (Prokaryotes > Bacteria > other Gammaproteobacteria > Pseudomonas)
Genes are placed on KEGG's reference pathway by orthology. The organism may not use every step.
Only part of this genome's gene assignments is listed here.
Class: Genetic Information Processing > Replication and repair

Base excision repair (BER) is the predominant DNA damage repair pathway for the processing of small base lesions, derived from oxidation and alkylation damages. BER is normally defined as DNA repair initiated by lesion-specific DNA glycosylases and completed by either of the two sub-pathways: short-patch BER where only one nucleotide is replaced and long-patch BER where 2-13 nucleotides are replaced. Each sub-pathway of BER relies on the formation of protein complexes that assemble at the site of the DNA lesion and facilitate repair in a coordinated fashion. This process of complex formation appears to provide an increase in specificity and efficiency to the BER pathway, thereby facilitating the maintenance of genome integrity by preventing the accumulation of highly toxic repair intermediates.

## Genes
- xthA (LZ023_28490): exodeoxyribonuclease III [K01142; EC 3.1.11.2]
- ligB (LZ023_06495): DNA ligase (NAD+) [K01972; EC 6.5.1.2]
- ligA (LZ023_30415): DNA ligase (NAD+) [K01972; EC 6.5.1.2]
- polA (LZ023_03810): DNA polymerase I [K02335; EC 2.7.7.7]
- mutY (LZ023_02460): A/G-specific adenine glycosylase [K03575; EC 3.2.2.31]
- ung (LZ023_10435): uracil-DNA glycosylase [K03648; EC 3.2.2.27]
- LZ023_08055: DNA-3-methyladenine glycosylase [K03652; EC 3.2.2.21]
- recJ (LZ023_32670): single-stranded-DNA-specific exonuclease [K07462; EC 3.1.-.-]
- mutM (LZ023_06080): formamidopyrimidine-DNA glycosylase [K10563; EC 3.2.2.23, 4.2.99.18]
- nth (LZ023_11355): endonuclease III [K10773; EC 3.2.2.-, 4.2.99.18]
